L-methionine biosynthesis via de novo pathway in Amycolatopsis australiensis

Class: Amino-acid biosynthesis. Proteins placed by automatic annotation (unreviewed entries).

Sub-pathway: L-homoserine from L-aspartate
Step 1 of 3: aspartate kinase (EC 2.7.2.4). Genes: SAMN04489730_1701 (A0A1K1QEB6), SAMN04489730_6390 (A0A1K1SQ85)
  L-aspartate + ATP = 4-phospho-L-aspartate + ADP [RHEA:23776]
Step 2 of 3: aspartate-semialdehyde dehydrogenase (EC 1.2.1.11). Genes: asd (SAMN04489730_1702, A0A1K1QF69)
  L-aspartate 4-semialdehyde + phosphate + NADP(+) = 4-phospho-L-aspartate + NADPH + H(+) [RHEA:24284]
Step 3 of 3: homoserine dehydrogenase (EC 1.1.1.3). Genes: SAMN04489730_2758 (A0A1K1R6D9)
  L-homoserine + NAD(+) = L-aspartate 4-semialdehyde + NADH + H(+) [RHEA:15757]
  L-homoserine + NADP(+) = L-aspartate 4-semialdehyde + NADPH + H(+) [RHEA:15761]

Sub-pathway: L-methionine from L-homocysteine (MetH route)
Step 1 of 1: methionine synthase (EC 2.1.1.13). Genes: SAMN04489730_5074 (A0A1K1S8Z8), SAMN04489730_5318 (A0A1K1SCG5)
  (6S)-5-methyl-5,6,7,8-tetrahydrofolate + L-homocysteine = (6S)-5,6,7,8-tetrahydrofolate + L-methionine [RHEA:11172]

Sub-pathway: O-acetyl-L-homoserine from L-homoserine
Step 1 of 1: homoserine O-acetyltransferase (EC 2.3.1.31). Genes: metXA (SAMN04489730_2617, A0A1K1R2T2)
  L-homoserine + acetyl-CoA = O-acetyl-L-homoserine + CoA [RHEA:13701]
